A KEGG organism pathway
Organism: Alteromonas stellipolaris R10SW13 (Prokaryotes > Bacteria > other Gammaproteobacteria > Alteromonas)
Derived from the reference map by orthology, which does not show that the pathway is active here.

Reaction sequence 1:
1. Pimeloyl-[acyl-carrier protein] => 8-Amino-7-oxononanoate. Pimeloyl-[acyl-carrier protein] + L-Alanine <=> 8-Amino-7-oxononanoate + Acyl-carrier protein + CO2 (R10124, EC 2.3.1.47). Catalysed by 8-amino-7-oxononanoate synthase: AVL56_08390.
2. New starting compound: Pimeloyl-CoA => 8-Amino-7-oxononanoate. Pimeloyl-CoA + L-Alanine <=> 8-Amino-7-oxononanoate + CoA + CO2 (R03210, EC 2.3.1.47). Catalysed by 8-amino-7-oxononanoate synthase: AVL56_08390.
3. 8-Amino-7-oxononanoate => 7,8-Diaminononanoate. S-Adenosyl-L-methionine + 8-Amino-7-oxononanoate <=> S-Adenosyl-4-methylthio-2-oxobutanoate + 7,8-Diaminononanoate (R03231, EC 2.6.1.62). Catalysed by adenosylmethionine---8-amino-7-oxononanoate aminotransferase: AVL56_08400.
4. 7,8-Diaminononanoate => Dethiobiotin. ATP + 7,8-Diaminononanoate + CO2 <=> ADP + Orthophosphate + Dethiobiotin (R03182, EC 6.3.3.3). Catalysed by dethiobiotin synthetase: AVL56_08380.
5. Dethiobiotin => Biotin. Dethiobiotin + Sulfur donor + 2 S-Adenosyl-L-methionine + 2 e- + 2 H+ <=> Biotin + 2 L-Methionine + 2 5'-Deoxyadenosine (R01078, EC 2.8.1.6). Catalysed by biotin synthase: AVL56_08395.

Reaction sequence 2 (genes listed for only part of it):
1. Malonyl-[acyl-carrier protein] => Malonyl-[acp] methyl ester. S-Adenosyl-L-methionine + Malonyl-[acyl-carrier protein] <=> S-Adenosyl-L-homocysteine + Malonyl-[acp] methyl ester (R09543, EC 2.1.1.197). Catalysed by malonyl-CoA O-methyltransferase: AVL56_08385.
2. Malonyl-[acp] methyl ester => 3-Ketoglutaryl-[acp] methyl ester. Malonyl-[acp] methyl ester + Malonyl-[acyl-carrier protein] <=> 3-Ketoglutaryl-[acp] methyl ester + CO2 + Acyl-carrier protein (R10115, EC 2.3.1.179, 2.3.1.41). Catalysed by 3-oxoacyl-[acyl-carrier-protein] synthase I: AVL56_12605; 3-oxoacyl-[acyl-carrier-protein] synthase II: AVL56_06870.
3. 3-Ketoglutaryl-[acp] methyl ester => 3-Hydroxyglutaryl-[acp] methyl ester. 3-Ketoglutaryl-[acp] methyl ester + NADPH + H+ <=> 3-Hydroxyglutaryl-[acp] methyl ester + NADP+ (R10116, EC 1.1.1.100). Catalysed by 3-oxoacyl-[acyl-carrier protein] reductase: AVL56_06730, fabG (AVL56_06880), AVL56_10185, AVL56_14250, AVL56_16335.
4. 3-Hydroxyglutaryl-[acp] methyl ester => Enoylglutaryl-[acp] methyl ester. 3-Hydroxyglutaryl-[acp] methyl ester <=> Enoylglutaryl-[acp] methyl ester + H2O (R10117, EC 4.2.1.59). Catalysed by 3-hydroxyacyl-[acyl-carrier-protein] dehydratase: AVL56_04890.
5. Enoylglutaryl-[acp] methyl ester => Glutaryl-[acp] methyl ester. Reaction R10118. No gene is listed for this step.
6. Glutaryl-[acp] methyl ester => 3-Ketopimeloyl-[acp] methyl ester. Glutaryl-[acp] methyl ester + Malonyl-[acyl-carrier protein] <=> 3-Ketopimeloyl-[acp] methyl ester + CO2 + Acyl-carrier protein (R10119, EC 2.3.1.179, 2.3.1.41). Catalysed by 3-oxoacyl-[acyl-carrier-protein] synthase I: AVL56_12605; 3-oxoacyl-[acyl-carrier-protein] synthase II: AVL56_06870.
7. 3-Ketopimeloyl-[acp] methyl ester => 3-Hydroxypimeloyl-[acp] methyl ester. 3-Ketopimeloyl-[acp] methyl ester + NADPH + H+ <=> 3-Hydroxypimeloyl-[acp] methyl ester + NADP+ (R10120, EC 1.1.1.100). Catalysed by 3-oxoacyl-[acyl-carrier protein] reductase: AVL56_06730, fabG, AVL56_10185, AVL56_14250, AVL56_16335.
8. 3-Hydroxypimeloyl-[acp] methyl ester => Enoylpimeloyl-[acp] methyl ester. 3-Hydroxypimeloyl-[acp] methyl ester <=> Enoylpimeloyl-[acp] methyl ester + H2O (R10121, EC 4.2.1.59). Catalysed by 3-hydroxyacyl-[acyl-carrier-protein] dehydratase: AVL56_04890.
9. Enoylpimeloyl-[acp] methyl ester => Pimeloyl-[acyl-carrier protein] methyl ester. Reaction R10122. No gene is listed for this step.
10. Pimeloyl-[acyl-carrier protein] methyl ester => Pimeloyl-[acyl-carrier protein]. Pimeloyl-[acyl-carrier protein] methyl ester + H2O <=> Pimeloyl-[acyl-carrier protein] + Methanol (R09725, EC 3.1.1.85). Catalysed by pimeloyl-[acyl-carrier protein] methyl ester esterase: AVL56_19325.

Further reactions:
8-Amino-7-(carboxyamino)nonanoate => Dethiobiotin. 8-Amino-7-(carboxyamino)nonanoate + ATP <=> Dethiobiotin + ADP + Orthophosphate (R12934, EC 6.3.3.3). Catalysed by dethiobiotin synthetase: AVL56_08380.
Biotin => Biotinyl-5'-AMP. ATP + Biotin <=> Diphosphate + Biotinyl-5'-AMP (R01074, EC 6.3.4.15). Catalysed by BirA family transcriptional regulator, biotin operon repressor / biotin---[acetyl-CoA-carboxylase] ligase: AVL56_17165.
Biotinyl-5'-AMP => Holo-[carboxylase]. Biotinyl-5'-AMP + Apo-[carboxylase] <=> AMP + Holo-[carboxylase] (R05145, EC 6.3.4.15). Catalysed by BirA family transcriptional regulator, biotin operon repressor / biotin---[acetyl-CoA-carboxylase] ligase: AVL56_17165.

The pathway described above: Biotin metabolism - Alteromonas stellipolaris R10SW13
KEGG pathway aaw00780
Class: Metabolism > Metabolism of cofactors and vitamins

Modules complete in this genome:
Biotin biosynthesis, pimeloyl-ACP/CoA => biotin (M00123)
